Alanine and Aspartate Metabolism in Stenotrophomonas koreensis DSM 17805
Subsystem of EMBL GEMs Stenotrophomonas koreensis DSM 17805, a genome-scale metabolic model of Stenotrophomonas koreensis DSM 17805. It holds 6 reactions and 9 genes.
The model file names no subsystems; reactions are grouped by the subsystem or pathway that their identifiers have in BiGG, VMH, KEGG or MetaCyc, so a group may be only a fragment of its pathway.

1. Alanine racemase, EC 5.1.1.1
   L-Alanine <-> D-Alanine  (cytosol)
   Genes: WP_057661912.1

2. D-Amino acid dehydrogenase, EC 1.4.99.1
   D-Alanine + FAD + H2O -> FADH2 + Ammonium + Pyruvate  (cytosol)
   Genes: WP_057661914.1 or WP_057663743.1

3. L-alanine transaminase, EC 2.6.1.2
   2-Oxoglutarate + L-Alanine <-> L-Glutamate + Pyruvate  (cytosol)
   Genes: WP_057663032.1 or WP_057664986.1

4. Aspartate transaminase, EC 2.6.1.1
   2-Oxoglutarate + L-Aspartate <-> L-Glutamate + Oxaloacetate  (cytosol)
   Genes: WP_057663032.1 or WP_057664986.1 or WP_057665734.1

5. L-asparaginase, EC 3.5.1.38
   L-Asparagine + H2O -> L-Aspartate + Ammonium  (cytosol)
   Genes: WP_057667354.1

6. Asparagine synthase (glutamine-hydrolysing), EC 6.3.5.4
   L-Aspartate + ATP + L-Glutamine + H2O -> AMP + L-Asparagine + L-Glutamate + H+ + Diphosphate  (cytosol)
   Genes: WP_057664651.1 or WP_057665710.1

Genes: WP_057661912.1, WP_057663032.1, WP_057664986.1, WP_057667354.1, WP_057664651.1, WP_057665710.1, WP_057665734.1, WP_057661914.1, WP_057663743.1